Lysine degradation - Dactylosporangium vinaceum NRRL B-16297
KEGG pathway dvc00310
Organism: Dactylosporangium vinaceum NRRL B-16297 (Prokaryotes > Bacteria > Actinomycetota > Dactylosporangium)
Derived from the reference map by orthology, which does not show that the pathway is active here.
Class: Metabolism > Amino acid metabolism

Reactions
* 5-Aminopentanoate <=> 5-Oxopentanoate. 5-Aminopentanoate + 2-Oxoglutarate <=> 5-Oxopentanoate + L-Glutamate (R02274, EC 2.6.1.48). Catalysed by 4-aminobutyrate aminotransferase / (S)-3-amino-2-methylpropionate transaminase / 5-aminovalerate transaminase: gabT (Dvina_48630).
* 5-Oxopentanoate <=> Glutarate. 5-Oxopentanoate + NAD+ + H2O <=> Glutarate + NADH + H+ (R02401, EC 1.2.1.20). Catalysed by succinate-semialdehyde dehydrogenase / glutarate-semialdehyde dehydrogenase: Dvina_16065.
* (S)-2-Hydroxyglutarate => 2-Oxoglutarate. (S)-2-Hydroxyglutarate + Quinone <=> 2-Oxoglutarate + Hydroquinone (R12217, EC 1.1.5.13). Catalysed by (S)-2-hydroxyglutarate dehydrogenase: lhgO (Dvina_09020).
* Glutaryl-CoA => Crotonoyl-CoA. Glutaryl-CoA + Electron-transferring flavoprotein <=> Crotonoyl-CoA + Reduced electron-transferring flavoprotein + CO2 (R02488, EC 1.3.8.6). Catalysed by glutaryl-CoA dehydrogenase: Dvina_50575.
* Crotonoyl-CoA => (S)-3-Hydroxybutanoyl-CoA. (S)-3-Hydroxybutanoyl-CoA <=> Crotonoyl-CoA + H2O (R03026, EC 4.2.1.17). Catalysed by enoyl-CoA hydratase: Dvina_07720; 3-hydroxyacyl-CoA dehydrogenase / enoyl-CoA hydratase / 3-hydroxybutyryl-CoA epimerase: Dvina_18445, Dvina_27630.
* (S)-3-Hydroxybutanoyl-CoA <=> Acetoacetyl-CoA. (S)-3-Hydroxybutanoyl-CoA + NAD+ <=> Acetoacetyl-CoA + NADH + H+ (R01975, EC 1.1.1.35). Catalysed by 3-hydroxyacyl-CoA dehydrogenase / enoyl-CoA hydratase / 3-hydroxybutyryl-CoA epimerase: Dvina_18445, Dvina_27630.
* Acetoacetyl-CoA => Acetyl-CoA. 2 Acetyl-CoA <=> CoA + Acetoacetyl-CoA (R00238, EC 2.3.1.9). Catalysed by acetyl-CoA C-acetyltransferase: Dvina_07615, Dvina_14570, Dvina_14575, Dvina_21465, Dvina_27635, Dvina_49060, Dvina_52350.
* [Dihydrolipoyllysine-residue succinyltransferase] S-glutaryldihydrolipoyllysine => Glutaryl-CoA. Glutaryl-CoA + Enzyme N6-(dihydrolipoyl)lysine <=> CoA + [Dihydrolipoyllysine-residue succinyltransferase] S-glutaryldihydrolipoyllysine (R02571, EC 2.3.1.61). Catalysed by 2-oxoglutarate dehydrogenase E2 component (dihydrolipoamide succinyltransferase): Dvina_06045.
* Enzyme N6-(dihydrolipoyl)lysine => Enzyme N6-(lipoyl)lysine. Enzyme N6-(dihydrolipoyl)lysine + NAD+ <=> Enzyme N6-(lipoyl)lysine + NADH + H+ (R07618, EC 1.8.1.4). Catalysed by dihydrolipoyl dehydrogenase: lpdA (Dvina_44460), lpdA (Dvina_44885).
* L-Lysine <=> (3S)-3,6-Diaminohexanoate (R00461, EC 5.4.3.2). Catalysed by lysine 2,3-aminomutase: Dvina_27790.
* (3S)-3,6-Diaminohexanoate <=> (3S,5S)-3,5-Diaminohexanoate (R03275, EC 5.4.3.3). Catalysed by beta-lysine 5,6-aminomutase alpha subunit: Dvina_27775; beta-lysine 5,6-aminomutase beta subunit: Dvina_27770.
* (3S,5S)-3,5-Diaminohexanoate <=> (S)-5-Amino-3-oxohexanoic acid. (3S,5S)-3,5-Diaminohexanoate + H2O + NAD+ <=> (S)-5-Amino-3-oxohexanoic acid + Ammonia + NADH + H+ (R03349, EC 1.4.1.11). Catalysed by L-erythro-3,5-diaminohexanoate dehydrogenase: Dvina_27785.
* (S)-5-Amino-3-oxohexanoic acid => Acetoacetate + L-3-Aminobutyryl-CoA. (S)-5-Amino-3-oxohexanoic acid + Acetyl-CoA <=> L-3-Aminobutyryl-CoA + Acetoacetate (R10564, EC 2.3.1.247). Catalysed by 3-keto-5-aminohexanoate cleavage enzyme: Dvina_03425.
* L-3-Aminobutyryl-CoA => Crotonoyl-CoA. L-3-Aminobutyryl-CoA <=> Crotonoyl-CoA + Ammonia (R03030, EC 4.3.1.14). Catalysed by 3-aminobutyryl-CoA ammonia-lyase: Dvina_27765.
* D-Lysine <=> (2R,5S)-2,5-Diaminohexanoate (R02852, EC 5.4.3.3). Catalysed by beta-lysine 5,6-aminomutase alpha subunit: Dvina_27775; beta-lysine 5,6-aminomutase beta subunit: Dvina_27770.
* 4-Trimethylammoniobutanal => 4-Trimethylammoniobutanoate. 4-Trimethylammoniobutanal + NAD+ + H2O <=> 4-Trimethylammoniobutanoate + NADH + H+ (R03283, EC 1.2.1.3). Catalysed by aldehyde dehydrogenase (NAD+): Dvina_04750, Dvina_42740.
